Pyrimidine metabolism in Lelliottia amnigena
Subsystem of Lelliottia_amnigena_S16_bc16_testmultiplegenomes (TheMEMOLab/SalmonMicrobialGenomeAtlas_SMGA), a genome-scale metabolic model of Lelliottia amnigena. It holds 75 reactions and 52 genes.
The model file names no subsystems; reactions are grouped by the subsystem or pathway that their identifiers have in BiGG, VMH, KEGG or MetaCyc, so a group may be only a fragment of its pathway.

- ATP + 2do5hmc5dp → ADP + 2do5hmc5tp in the cytosol. ATP 2 deoxy 5 hydroxymethylcytidine 5 diphosphate phosphotransferase (EC 2.7.4.6), encoded by Lelliottia_amnigena_S16_bc16__testmultiplegenomes.RAST.CDS.3735.
- H2O + UDP → 2 H+ + Phosphate + UMP in the cytosol. UDP phosphohydrolase (EC 3.6.1.5, 3.6.1.6), encoded by Lelliottia_amnigena_S16_bc16__testmultiplegenomes.RAST.CDS.2251.
- ATP + H+ + UMP ⇌ ADP + UDP in the cytosol. ATP UMP phosphotransferase (EC 2.7.4.14, 2.7.4.22, 2.7.4.4), encoded by Lelliottia_amnigena_S16_bc16__testmultiplegenomes.RAST.CDS.1597.
- H2O + UMP → Phosphate + Uridine in the cytosol. Uridine 5 monophosphate phosphohydrolase (EC 3.1.3.5), encoded by (Lelliottia_amnigena_S16_bc16__testmultiplegenomes.RAST.CDS.3450 or Lelliottia_amnigena_S16_bc16__testmultiplegenomes.RAST.CDS.3758 or Lelliottia_amnigena_S16_bc16__testmultiplegenomes.RAST.CDS.3757 or Lelliottia_amnigena_S16_bc16__testmultiplegenomes.RAST.CDS.2565) or (Lelliottia_amnigena_S16_bc16__testmultiplegenomes.RAST.CDS.905 or Lelliottia_amnigena_S16_bc16__testmultiplegenomes.RAST.CDS.1368 or Lelliottia_amnigena_S16_bc16__testmultiplegenomes.RAST.CDS.904) or Lelliottia_amnigena_S16_bc16__testmultiplegenomes.RAST.CDS.3450.
- ATP + Uridine → H+ + ADP + UMP in the cytosol. ATP uridine 5 phosphotransferase (EC 2.7.1.48), encoded by Lelliottia_amnigena_S16_bc16__testmultiplegenomes.RAST.CDS.4134.
- ITP + Uridine ⇌ H+ + UMP + IDP in the cytosol. ITP uridine 5 phosphotransferase (EC 2.7.1.48), encoded by Lelliottia_amnigena_S16_bc16__testmultiplegenomes.RAST.CDS.4134.
- Cytidine + ITP ⇌ H+ + CMP + IDP in the cytosol. ITP cytidine 5 phosphotransferase (EC 2.7.1.48), encoded by Lelliottia_amnigena_S16_bc16__testmultiplegenomes.RAST.CDS.4134.
- Uridine + DATP ⇌ H+ + UMP + DADP in the cytosol. dATP uridine 5 phosphotransferase (EC 2.7.1.48), encoded by Lelliottia_amnigena_S16_bc16__testmultiplegenomes.RAST.CDS.4134.
- Cytidine + DATP ⇌ H+ + CMP + DADP in the cytosol. dATP cytidine 5 phosphotransferase (EC 2.7.1.48), encoded by Lelliottia_amnigena_S16_bc16__testmultiplegenomes.RAST.CDS.4134.
- Uridine + DGTP ⇌ H+ + UMP + DGDP in the cytosol. dGTP uridine 5 phosphotransferase (EC 2.7.1.48), encoded by Lelliottia_amnigena_S16_bc16__testmultiplegenomes.RAST.CDS.4134.
- Cytidine + DGTP ⇌ H+ + CMP + DGDP in the cytosol. dGTP cytidine 5 phosphotransferase (EC 2.7.1.48), encoded by Lelliottia_amnigena_S16_bc16__testmultiplegenomes.RAST.CDS.4134.
- Uridine + DCTP ⇌ H+ + UMP + DCDP in the cytosol. dCTP uridine 5 phosphotransferase (EC 2.7.1.48), encoded by Lelliottia_amnigena_S16_bc16__testmultiplegenomes.RAST.CDS.4134.
- ATP + H+ + DCMP ⇌ ADP + DCDP in the cytosol. ATP dCMP phosphotransferase (EC 2.7.4.14, 2.7.4.25), encoded by Lelliottia_amnigena_S16_bc16__testmultiplegenomes.RAST.CDS.876.
- ATP + DCDP ⇌ ADP + DCTP in the cytosol. ATP dCDP phosphotransferase (EC 2.7.4.6), encoded by Lelliottia_amnigena_S16_bc16__testmultiplegenomes.RAST.CDS.3735.
- H2O + H+ + DCTP → Ammonium + DUTP in the cytosol. dCTP aminohydrolase (EC 3.5.4.13), encoded by Lelliottia_amnigena_S16_bc16__testmultiplegenomes.RAST.CDS.4135.
- H2O + DUTP → 2 H+ + Diphosphate + DUMP in the cytosol. dUTP nucleotidohydrolase (EC 3.6.1.19, 3.6.1.23), encoded by Lelliottia_amnigena_S16_bc16__testmultiplegenomes.RAST.CDS.2276.
- ATP + H+ + DUMP ⇌ ADP + DUDP in the cytosol. ATP dUMP phosphotransferase (EC 2.7.4.4, 2.7.4.9), encoded by Lelliottia_amnigena_S16_bc16__testmultiplegenomes.RAST.CDS.665.
- ATP + DUDP ⇌ ADP + DUTP in the cytosol. ATP dUDP phosphotransferase (EC 2.7.4.6), encoded by Lelliottia_amnigena_S16_bc16__testmultiplegenomes.RAST.CDS.3735.
- Uridine + DUTP ⇌ H+ + UMP + DUDP in the cytosol. dUTP uridine 5 phosphotransferase (EC 2.7.1.48), encoded by Lelliottia_amnigena_S16_bc16__testmultiplegenomes.RAST.CDS.4134.
- Cytidine + DUTP ⇌ H+ + CMP + DUDP in the cytosol. dUTP cytidine 5 phosphotransferase (EC 2.7.1.48), encoded by Lelliottia_amnigena_S16_bc16__testmultiplegenomes.RAST.CDS.4134.
- 5,10-Methylenetetrahydrofolate + DUMP → 7,8-Dihydrofolate + DTMP in the cytosol. 5 10 Methylenetetrahydrofolate dUMP C methyltransferase (EC 2.1.1.45), encoded by Lelliottia_amnigena_S16_bc16__testmultiplegenomes.RAST.CDS.3386.
- H2O + DTMP → Phosphate + Thymidine in the cytosol. Thymidylate 5 phosphohydrolase (EC 3.1.3.35, 3.1.3.5), encoded by (Lelliottia_amnigena_S16_bc16__testmultiplegenomes.RAST.CDS.3450 or Lelliottia_amnigena_S16_bc16__testmultiplegenomes.RAST.CDS.3758 or Lelliottia_amnigena_S16_bc16__testmultiplegenomes.RAST.CDS.3757 or Lelliottia_amnigena_S16_bc16__testmultiplegenomes.RAST.CDS.2565) or (Lelliottia_amnigena_S16_bc16__testmultiplegenomes.RAST.CDS.1368 or Lelliottia_amnigena_S16_bc16__testmultiplegenomes.RAST.CDS.904 or Lelliottia_amnigena_S16_bc16__testmultiplegenomes.RAST.CDS.905) or Lelliottia_amnigena_S16_bc16__testmultiplegenomes.RAST.CDS.3450.
- ATP + Thymidine → H+ + ADP + DTMP in the cytosol. ATP thymidine 5 phosphotransferase (EC 2.7.1.21), encoded by Lelliottia_amnigena_S16_bc16__testmultiplegenomes.RAST.CDS.4588.
- ATP + H+ + DTMP ⇌ ADP + DTDP in the cytosol. ATP dTMP phosphotransferase (EC 2.7.4.12, 2.7.4.13, 2.7.4.9), encoded by Lelliottia_amnigena_S16_bc16__testmultiplegenomes.RAST.CDS.665.
- ATP + DTDP ⇌ ADP + DTTP in the cytosol. ATP dTDP phosphotransferase (EC 2.7.4.6), encoded by Lelliottia_amnigena_S16_bc16__testmultiplegenomes.RAST.CDS.3735.
- Cytidine + DTTP → H+ + CMP + DTDP in the cytosol. dTTP cytidine 5 phosphotransferase (EC 2.7.1.48), encoded by Lelliottia_amnigena_S16_bc16__testmultiplegenomes.RAST.CDS.4134.
- Uridine + DTTP → H+ + UMP + DTDP in the cytosol. dTTP uridine 5 phosphotransferase (EC 2.7.1.48), encoded by Lelliottia_amnigena_S16_bc16__testmultiplegenomes.RAST.CDS.4134.
- Phosphate + Thymidine ⇌ Thymine + 2-Deoxy-D-ribose 1-phosphate in the cytosol. thymidine phosphate deoxy alpha D ribosyltransferase (EC 2.4.2.2, 2.4.2.4), encoded by Lelliottia_amnigena_S16_bc16__testmultiplegenomes.RAST.CDS.1778.
- Phosphate + Deoxyuridine ⇌ Uracil + 2-Deoxy-D-ribose 1-phosphate in the cytosol. deoxyuridine orthophosphate 2 deoxy D ribosyltransferase (EC 2.4.2.1, 2.4.2.23, 2.4.2.3), encoded by Lelliottia_amnigena_S16_bc16__testmultiplegenomes.RAST.CDS.1775.
- 5-Phospho-alpha-D-ribose 1-diphosphate + Uracil → H+ + Diphosphate + UMP in the cytosol. UMP diphosphate phospho alpha D ribosyltransferase (EC 2.4.2.9), encoded by Lelliottia_amnigena_S16_bc16__testmultiplegenomes.RAST.CDS.3763.
- H2O + Uridine ⇌ Uracil + D-Ribose in the cytosol. Uridine ribohydrolase (EC 3.2.2.3, 3.2.2.8), encoded by Lelliottia_amnigena_S16_bc16__testmultiplegenomes.RAST.CDS.1150.
- H2O + Cytidine ⇌ Cytosine + D-Ribose in the cytosol. Cytidine ribohydrolase (EC 3.2.2.3, 3.2.2.8), encoded by Lelliottia_amnigena_S16_bc16__testmultiplegenomes.RAST.CDS.1150.
- H2O + CMP ⇌ Alpha-D-Ribose 5-phosphate + Cytosine in the cytosol. Cytidine 5 monophosphate phosphoribohydrolase (EC 3.2.2.10), encoded by Lelliottia_amnigena_S16_bc16__testmultiplegenomes.RAST.CDS.3413.
- H2O + H+ + Cytosine → Ammonium + Uracil in the cytosol. Cytosine aminohydrolase (EC 3.5.4.1), encoded by Lelliottia_amnigena_S16_bc16__testmultiplegenomes.RAST.CDS.2809.
- Phosphate + Uridine ⇌ Uracil + Alpha-D-Ribose 1-phosphate in the cytosol. Uridine phosphate alpha D ribosyltransferase (EC 2.4.2.2, 2.4.2.3), encoded by Lelliottia_amnigena_S16_bc16__testmultiplegenomes.RAST.CDS.2611.
- O2 + Uracil + Reduced FMN → FMN + (2Z)-3-(carbamoylamino)prop-2-eneperoxoic acid in the cytosol. uracil FMNH2 oxygen oxidoreductase uracil hydroxylating ring opening (EC 1.14.99.46), encoded by Lelliottia_amnigena_S16_bc16__testmultiplegenomes.RAST.CDS.757 or Lelliottia_amnigena_S16_bc16__testmultiplegenomes.RAST.CDS.756.
- H2O + (2Z)-3-(carbamoylamino)prop-2-eneperoxoic acid ⇌ H+ + cbmt + (2Z)-3-aminoprop-2-eneperoxoic acid in the cytosol. Z 3 ureidoacrylate peracid amidohydrolase (EC 3.5.1.-, 3.5.1.110), encoded by Lelliottia_amnigena_S16_bc16__testmultiplegenomes.RAST.CDS.759 or Lelliottia_amnigena_S16_bc16__testmultiplegenomes.RAST.CDS.758.
- H2O + (2Z)-3-(carbamoylamino)prop-2-enoate ⇌ H+ + cbmt + (2Z)-3-aminoprop-2-enoate in the cytosol. Ureidoacrylate amidohydrolase (EC 3.5.1.110), encoded by Lelliottia_amnigena_S16_bc16__testmultiplegenomes.RAST.CDS.758 or Lelliottia_amnigena_S16_bc16__testmultiplegenomes.RAST.CDS.759.
- H2O + H+ + (2Z)-3-aminoprop-2-enoate → Ammonium + Malonate semialdehyde in the cytosol. R09983 (EC 3.5.1.-), encoded by Lelliottia_amnigena_S16_bc16__testmultiplegenomes.RAST.CDS.761.
- NADP+ + 3-Hydroxypropanoate ⇌ H+ + NADPH + Malonate semialdehyde in the cytosol. 3 hydroxypropionate NADP plus oxidoreductase (EC 1.1.1.-, 1.1.1.298), encoded by (Lelliottia_amnigena_S16_bc16__testmultiplegenomes.RAST.CDS.763 or Lelliottia_amnigena_S16_bc16__testmultiplegenomes.RAST.CDS.762) or Lelliottia_amnigena_S16_bc16__testmultiplegenomes.RAST.CDS.150.
- H2O + DUMP → Phosphate + Deoxyuridine in the cytosol. 2 Deoxyuridine 5 monophosphate phosphohydrolase (EC 3.1.3.5), encoded by Lelliottia_amnigena_S16_bc16__testmultiplegenomes.RAST.CDS.3450 or Lelliottia_amnigena_S16_bc16__testmultiplegenomes.RAST.CDS.3450 or (Lelliottia_amnigena_S16_bc16__testmultiplegenomes.RAST.CDS.1368 or Lelliottia_amnigena_S16_bc16__testmultiplegenomes.RAST.CDS.904 or Lelliottia_amnigena_S16_bc16__testmultiplegenomes.RAST.CDS.905) or (Lelliottia_amnigena_S16_bc16__testmultiplegenomes.RAST.CDS.3757 or Lelliottia_amnigena_S16_bc16__testmultiplegenomes.RAST.CDS.3450 or Lelliottia_amnigena_S16_bc16__testmultiplegenomes.RAST.CDS.3758 or Lelliottia_amnigena_S16_bc16__testmultiplegenomes.RAST.CDS.2565).
- ATP + Deoxyuridine → H+ + ADP + DUMP in the cytosol. ATP deoxyuridine 5 phosphotransferase (EC 2.7.1.21), encoded by Lelliottia_amnigena_S16_bc16__testmultiplegenomes.RAST.CDS.4588.
- Cytidine + DCTP ⇌ H+ + CMP + DCDP in the cytosol. dCTP cytidine 5 phosphotransferase (EC 2.7.1.48), encoded by Lelliottia_amnigena_S16_bc16__testmultiplegenomes.RAST.CDS.4134.
- UTP + Uridine → H+ + UDP + UMP in the cytosol. UTP uridine 5 phosphotransferase (EC 2.7.1.48), encoded by Lelliottia_amnigena_S16_bc16__testmultiplegenomes.RAST.CDS.4134.
- GTP + Uridine → H+ + UMP + GDP in the cytosol. GTP uridine 5 phosphotransferase (EC 2.7.1.48), encoded by Lelliottia_amnigena_S16_bc16__testmultiplegenomes.RAST.CDS.4134.
- ATP + UDP ⇌ ADP + UTP in the cytosol. ATP UDP phosphotransferase (EC 2.7.4.6), encoded by Lelliottia_amnigena_S16_bc16__testmultiplegenomes.RAST.CDS.3735.
- UTP + Cytidine → H+ + UDP + CMP in the cytosol. UTP cytidine 5 phosphotransferase (EC 2.7.1.48), encoded by Lelliottia_amnigena_S16_bc16__testmultiplegenomes.RAST.CDS.4134.
- ATP + Ammonium + UTP → 2 H+ + ADP + Phosphate + CTP in the cytosol. UTP ammonia ligase ADP forming (EC 6.3.4.2), encoded by Lelliottia_amnigena_S16_bc16__testmultiplegenomes.RAST.CDS.3429.
- H2O + CTP → 2 H+ + Diphosphate + CMP in the cytosol. CTP diphosphohydrolase diphosphate forming (EC 3.6.1.-, 3.6.1.65, 3.6.1.8), encoded by Lelliottia_amnigena_S16_bc16__testmultiplegenomes.RAST.CDS.3428.
- H2O + H+ + CTP → Ammonium + UTP in the cytosol. CTP aminohydrolase (EC 3.5.4.13), encoded by Lelliottia_amnigena_S16_bc16__testmultiplegenomes.RAST.CDS.4135.
- ATP + H2O + L-Glutamine + UTP → 2 H+ + ADP + Phosphate + L-Glutamate + CTP in the cytosol. UTP L glutamine amido ligase ADP forming (EC 6.3.4.2), encoded by Lelliottia_amnigena_S16_bc16__testmultiplegenomes.RAST.CDS.3429.
- ATP + CDP ⇌ ADP + CTP in the cytosol. ATP CDP phosphotransferase (EC 2.7.4.6), encoded by Lelliottia_amnigena_S16_bc16__testmultiplegenomes.RAST.CDS.3735.
- CTP + Reduced thioredoxin → H2O + DCTP + Oxidized thioredoxin in the cytosol. 2 Deoxyuridine 5 triphosphate oxydized thioredoxin 2 oxidoreductase (EC 1.17.4.2), encoded by Lelliottia_amnigena_S16_bc16__testmultiplegenomes.RAST.CDS.1901.
- H+ + NADPH + Oxidized thioredoxin ⇌ NADP+ + Reduced thioredoxin in the cytosol. NADPH oxidized thioredoxin oxidoreductase (EC 1.6.4.5, 1.8.1.9), encoded by Lelliottia_amnigena_S16_bc16__testmultiplegenomes.RAST.CDS.896.
- UTP + Reduced thioredoxin → H2O + DUTP + Oxidized thioredoxin in the cytosol. 2 Deoxyuridine 5 triphosphate oxydized thioredoxin 2 oxidoreductase (EC 1.17.4.2), encoded by Lelliottia_amnigena_S16_bc16__testmultiplegenomes.RAST.CDS.1901.
- UDP + Reduced thioredoxin → H2O + DUDP + Oxidized thioredoxin in the cytosol. 2 Deoxyuridine 5 diphosphate oxidized thioredoxin 2 oxidoreductase (EC 1.17.4.1), encoded by (Lelliottia_amnigena_S16_bc16__testmultiplegenomes.RAST.CDS.3516 and Lelliottia_amnigena_S16_bc16__testmultiplegenomes.RAST.CDS.3517 and Lelliottia_amnigena_S16_bc16__testmultiplegenomes.RAST.CDS.3518) or (Lelliottia_amnigena_S16_bc16__testmultiplegenomes.RAST.CDS.3961 or Lelliottia_amnigena_S16_bc16__testmultiplegenomes.RAST.CDS.3960) or (Lelliottia_amnigena_S16_bc16__testmultiplegenomes.RAST.CDS.3962 or Lelliottia_amnigena_S16_bc16__testmultiplegenomes.RAST.CDS.3963).
- CDP + Reduced thioredoxin → H2O + DCDP + Oxidized thioredoxin in the cytosol. 2 Deoxycytidine diphosphate oxidized thioredoxin 2 oxidoreductase (EC 1.17.4.1), encoded by (Lelliottia_amnigena_S16_bc16__testmultiplegenomes.RAST.CDS.3518 and Lelliottia_amnigena_S16_bc16__testmultiplegenomes.RAST.CDS.3517 and Lelliottia_amnigena_S16_bc16__testmultiplegenomes.RAST.CDS.3516) or (Lelliottia_amnigena_S16_bc16__testmultiplegenomes.RAST.CDS.3961 or Lelliottia_amnigena_S16_bc16__testmultiplegenomes.RAST.CDS.3960) or (Lelliottia_amnigena_S16_bc16__testmultiplegenomes.RAST.CDS.3963 or Lelliottia_amnigena_S16_bc16__testmultiplegenomes.RAST.CDS.3962).
- H2O + UTP → 2 H+ + Diphosphate + UMP in the cytosol. Uridine triphosphate pyrophosphohydrolase (EC 3.6.1.19, 3.6.1.8), encoded by Lelliottia_amnigena_S16_bc16__testmultiplegenomes.RAST.CDS.3428.
- H2O + UDPglucose → 2 H+ + UMP + D-Glucose 1-phosphate in the cytosol. UDP glucose glucophosphohydrolase (EC 3.6.1.45, 3.6.1.8, 3.6.1.9), encoded by Lelliottia_amnigena_S16_bc16__testmultiplegenomes.RAST.CDS.1368.
- H2O + CMP → Phosphate + Cytidine in the cytosol. Cytidine 5 monophosphate phosphohydrolase (EC 3.1.3.5, 3.1.3.91), encoded by (Lelliottia_amnigena_S16_bc16__testmultiplegenomes.RAST.CDS.2565 or Lelliottia_amnigena_S16_bc16__testmultiplegenomes.RAST.CDS.3758 or Lelliottia_amnigena_S16_bc16__testmultiplegenomes.RAST.CDS.3450 or Lelliottia_amnigena_S16_bc16__testmultiplegenomes.RAST.CDS.3757) or (Lelliottia_amnigena_S16_bc16__testmultiplegenomes.RAST.CDS.1368 or Lelliottia_amnigena_S16_bc16__testmultiplegenomes.RAST.CDS.904 or Lelliottia_amnigena_S16_bc16__testmultiplegenomes.RAST.CDS.905) or Lelliottia_amnigena_S16_bc16__testmultiplegenomes.RAST.CDS.3450.
- ATP + Cytidine → H+ + ADP + CMP in the cytosol. ATP cytidine 5 phosphotransferase (EC 2.7.1.-, 2.7.1.213, 2.7.1.48), encoded by Lelliottia_amnigena_S16_bc16__testmultiplegenomes.RAST.CDS.4134.
- GTP + Cytidine → H+ + GDP + CMP in the cytosol. GTP cytidine 5 phosphotransferase (EC 2.7.1.-, 2.7.1.48), encoded by Lelliottia_amnigena_S16_bc16__testmultiplegenomes.RAST.CDS.4134.
- H2O + H+ + Cytidine → Ammonium + Uridine in the cytosol. Cytidine aminohydrolase (EC 3.5.4.5), encoded by Lelliottia_amnigena_S16_bc16__testmultiplegenomes.RAST.CDS.4032.
- ATP + H+ + CMP ⇌ ADP + CDP in the cytosol. ATP CMP phosphotransferase (EC 2.7.4.14, 2.7.4.25), encoded by Lelliottia_amnigena_S16_bc16__testmultiplegenomes.RAST.CDS.876.
- H2O + CDP → 2 H+ + Phosphate + CMP in the cytosol. CDP phosphohydrolase (EC 3.6.1.5, 3.6.1.6), encoded by Lelliottia_amnigena_S16_bc16__testmultiplegenomes.RAST.CDS.2251.
- 2 ATP + H2O + L-Glutamine + Bicarbonate → 2 H+ + 2 ADP + Phosphate + L-Glutamate + Carbamoyl phosphate in the cytosol. hydrogen carbonate L glutamine amido ligase ADP forming carbamate phosphorylating (EC 6.3.5.5), encoded by Lelliottia_amnigena_S16_bc16__testmultiplegenomes.RAST.CDS.1726 and Lelliottia_amnigena_S16_bc16__testmultiplegenomes.RAST.CDS.1727.
- Carbamoyl phosphate + L-Aspartate → H+ + Phosphate + N-Carbamoyl-L-aspartate in the cytosol. carbamoyl phosphate L aspartate carbamoyltransferase (EC 2.1.3.2), encoded by Lelliottia_amnigena_S16_bc16__testmultiplegenomes.RAST.CDS.1890 or Lelliottia_amnigena_S16_bc16__testmultiplegenomes.RAST.CDS.1891.
- H2O + dhor_S ⇌ H+ + N-Carbamoyl-L-aspartate in the cytosol. S dihydroorotate amidohydrolase (EC 3.5.2.3), encoded by Lelliottia_amnigena_S16_bc16__testmultiplegenomes.RAST.CDS.708.
- H2O + H+ + 5mtc → Ammonium + Thymine in the cytosol. 5 Methylcytosine aminohydrolase (EC 3.5.4.1), encoded by Lelliottia_amnigena_S16_bc16__testmultiplegenomes.RAST.CDS.2809.
- H2O + DCMP → Phosphate + Deoxycytidine in the cytosol. 2 Deoxycytidine 5 monophosphate phosphohydrolase (EC 3.1.3.-, 3.1.3.5), encoded by Lelliottia_amnigena_S16_bc16__testmultiplegenomes.RAST.CDS.3450 or (Lelliottia_amnigena_S16_bc16__testmultiplegenomes.RAST.CDS.905 or Lelliottia_amnigena_S16_bc16__testmultiplegenomes.RAST.CDS.904 or Lelliottia_amnigena_S16_bc16__testmultiplegenomes.RAST.CDS.1368) or (Lelliottia_amnigena_S16_bc16__testmultiplegenomes.RAST.CDS.2565 or Lelliottia_amnigena_S16_bc16__testmultiplegenomes.RAST.CDS.3758 or Lelliottia_amnigena_S16_bc16__testmultiplegenomes.RAST.CDS.3450 or Lelliottia_amnigena_S16_bc16__testmultiplegenomes.RAST.CDS.3757).
- H2O + H+ + Deoxycytidine → Ammonium + Deoxyuridine in the cytosol. Deoxycytidine aminohydrolase (EC 3.5.4.14, 3.5.4.5), encoded by Lelliottia_amnigena_S16_bc16__testmultiplegenomes.RAST.CDS.4032.
- 5-Phospho-alpha-D-ribose 1-diphosphate + Orotate → H+ + Diphosphate + Orotidine 5'-phosphate in the cytosol. Orotidine 5 phosphate diphosphate phospho alpha D ribosyl transferase (EC 2.4.2.10), encoded by Lelliottia_amnigena_S16_bc16__testmultiplegenomes.RAST.CDS.2278.
- H+ + Orotidine 5'-phosphate → CO2 + UMP in the cytosol. orotidine 5 phosphate carboxy lyase UMP forming (EC 4.1.1.23), encoded by Lelliottia_amnigena_S16_bc16__testmultiplegenomes.RAST.CDS.4705.
- H2O + 2',3'-Cyclic UMP → H+ + 3 UMP in the cytosol. 2 3 Cyclic UMP 3 nucleotidohydrolase (EC 3.1.4.16), encoded by Lelliottia_amnigena_S16_bc16__testmultiplegenomes.RAST.CDS.1951.
- H2O + 2',3'-Cyclic CMP → H+ + 3 CMP in the cytosol. 2 3 Cyclic CMP 3 nucleotidohydrolase (EC 3.1.4.16), encoded by Lelliottia_amnigena_S16_bc16__testmultiplegenomes.RAST.CDS.1951.

Genes: Lelliottia_amnigena_S16_bc16__testmultiplegenomes.RAST.CDS.3735, Lelliottia_amnigena_S16_bc16__testmultiplegenomes.RAST.CDS.2251, Lelliottia_amnigena_S16_bc16__testmultiplegenomes.RAST.CDS.1597, Lelliottia_amnigena_S16_bc16__testmultiplegenomes.RAST.CDS.1368, Lelliottia_amnigena_S16_bc16__testmultiplegenomes.RAST.CDS.3413, Lelliottia_amnigena_S16_bc16__testmultiplegenomes.RAST.CDS.2565, Lelliottia_amnigena_S16_bc16__testmultiplegenomes.RAST.CDS.3758, Lelliottia_amnigena_S16_bc16__testmultiplegenomes.RAST.CDS.3450, Lelliottia_amnigena_S16_bc16__testmultiplegenomes.RAST.CDS.3757, Lelliottia_amnigena_S16_bc16__testmultiplegenomes.RAST.CDS.904, Lelliottia_amnigena_S16_bc16__testmultiplegenomes.RAST.CDS.905, Lelliottia_amnigena_S16_bc16__testmultiplegenomes.RAST.CDS.876, Lelliottia_amnigena_S16_bc16__testmultiplegenomes.RAST.CDS.4134, Lelliottia_amnigena_S16_bc16__testmultiplegenomes.RAST.CDS.3428, Lelliottia_amnigena_S16_bc16__testmultiplegenomes.RAST.CDS.4135, Lelliottia_amnigena_S16_bc16__testmultiplegenomes.RAST.CDS.3429, Lelliottia_amnigena_S16_bc16__testmultiplegenomes.RAST.CDS.1726, Lelliottia_amnigena_S16_bc16__testmultiplegenomes.RAST.CDS.1727, Lelliottia_amnigena_S16_bc16__testmultiplegenomes.RAST.CDS.4705, Lelliottia_amnigena_S16_bc16__testmultiplegenomes.RAST.CDS.3763, Lelliottia_amnigena_S16_bc16__testmultiplegenomes.RAST.CDS.2809, Lelliottia_amnigena_S16_bc16__testmultiplegenomes.RAST.CDS.1150, Lelliottia_amnigena_S16_bc16__testmultiplegenomes.RAST.CDS.1890, Lelliottia_amnigena_S16_bc16__testmultiplegenomes.RAST.CDS.1891, Lelliottia_amnigena_S16_bc16__testmultiplegenomes.RAST.CDS.4588, Lelliottia_amnigena_S16_bc16__testmultiplegenomes.RAST.CDS.1778, Lelliottia_amnigena_S16_bc16__testmultiplegenomes.RAST.CDS.2278, Lelliottia_amnigena_S16_bc16__testmultiplegenomes.RAST.CDS.2611, Lelliottia_amnigena_S16_bc16__testmultiplegenomes.RAST.CDS.4032, Lelliottia_amnigena_S16_bc16__testmultiplegenomes.RAST.CDS.708, Lelliottia_amnigena_S16_bc16__testmultiplegenomes.RAST.CDS.665, Lelliottia_amnigena_S16_bc16__testmultiplegenomes.RAST.CDS.2276, Lelliottia_amnigena_S16_bc16__testmultiplegenomes.RAST.CDS.3386, Lelliottia_amnigena_S16_bc16__testmultiplegenomes.RAST.CDS.1775, Lelliottia_amnigena_S16_bc16__testmultiplegenomes.RAST.CDS.1951, Lelliottia_amnigena_S16_bc16__testmultiplegenomes.RAST.CDS.1901, Lelliottia_amnigena_S16_bc16__testmultiplegenomes.RAST.CDS.896, Lelliottia_amnigena_S16_bc16__testmultiplegenomes.RAST.CDS.3516, Lelliottia_amnigena_S16_bc16__testmultiplegenomes.RAST.CDS.3517, Lelliottia_amnigena_S16_bc16__testmultiplegenomes.RAST.CDS.3518, Lelliottia_amnigena_S16_bc16__testmultiplegenomes.RAST.CDS.3961, Lelliottia_amnigena_S16_bc16__testmultiplegenomes.RAST.CDS.3960, Lelliottia_amnigena_S16_bc16__testmultiplegenomes.RAST.CDS.3962, Lelliottia_amnigena_S16_bc16__testmultiplegenomes.RAST.CDS.3963, Lelliottia_amnigena_S16_bc16__testmultiplegenomes.RAST.CDS.763, Lelliottia_amnigena_S16_bc16__testmultiplegenomes.RAST.CDS.762, Lelliottia_amnigena_S16_bc16__testmultiplegenomes.RAST.CDS.150, Lelliottia_amnigena_S16_bc16__testmultiplegenomes.RAST.CDS.757, Lelliottia_amnigena_S16_bc16__testmultiplegenomes.RAST.CDS.756, Lelliottia_amnigena_S16_bc16__testmultiplegenomes.RAST.CDS.759, Lelliottia_amnigena_S16_bc16__testmultiplegenomes.RAST.CDS.758, Lelliottia_amnigena_S16_bc16__testmultiplegenomes.RAST.CDS.761